MapMan bin: Protein homeostasis > proteolysis > serine-type peptidase activities > S1-class protease (Deg)
Species: Elaeis guineensis
Database: MapMan bin assignment (PLAZA 5.0)
Identifier: 19.4.2.3
Parent bin: Protein homeostasis > proteolysis > serine-type peptidase activities

Genes assigned to this bin (11):
p5.00_sc00167_p0003 p5.00_sc00005_p0123 p5.00_sc00020_p0026 p5.00_sc00006_p0183 p5.00_sc00035_p0059 p5.00_sc00460_p0004 p5.00_sc00287_p0005 p5.00_sc00114_p0003 p5.00_sc00008_p0244 p5.00_sc00038_p0035 p5.00_sc00010_p0196
